SFMBT2: predicted functional interactions
Reactome functional interaction network. Organism: Homo sapiens.

- SFMBT2 has a predicted functional interaction (classifier score) with KDM1A (0.91).